A KEGG organism pathway
Organism: Roseibium aggregatum (Prokaryotes > Bacteria > Alphaproteobacteria > Roseibium)
Projected from a reference pathway through KEGG orthologs, so not all of it need apply to this organism.

## Reaction sequence 1
(1) L-Serine <=> O-Acetyl-L-serine. L-Serine + Acetyl-CoA <=> O-Acetyl-L-serine + CoA (R00586, EC 2.3.1.30). Catalysed by serine O-acetyltransferase: cysE (QUB73_12680).
(2) O-Acetyl-L-serine + Hydrogen sulfide => L-Cysteine. O-Acetyl-L-serine + Hydrogen sulfide <=> L-Cysteine + Acetate (R00897, EC 2.5.1.47). Catalysed by cysteine synthase: QUB73_11020.

## Reaction sequence 2 (genes listed for only part of it)
(1) L-Aspartate => 4-Phospho-L-aspartate. ATP + L-Aspartate <=> ADP + 4-Phospho-L-aspartate (R00480, EC 2.7.2.4). Catalysed by aspartate kinase: QUB73_04455.
(2) 4-Phospho-L-aspartate => L-Aspartate 4-semialdehyde. L-Aspartate 4-semialdehyde + Orthophosphate + NADP+ <=> 4-Phospho-L-aspartate + NADPH + H+ (R02291, EC 1.2.1.11). Catalysed by aspartate-semialdehyde dehydrogenase: QUB73_03905.
(3) L-Aspartate 4-semialdehyde <=> L-Homoserine. L-Homoserine + NAD+ <=> L-Aspartate 4-semialdehyde + NADH + H+ (R01773, EC 1.1.1.3). Catalysed by homoserine dehydrogenase: QUB73_16800. Alternatively: L-Homoserine + NADP+ <=> L-Aspartate 4-semialdehyde + NADPH + H+ (R01775, EC 1.1.1.3). Catalysed by homoserine dehydrogenase: QUB73_16800.
(4) L-Homoserine <=> O-Succinyl-L-homoserine. Succinyl-CoA + L-Homoserine <=> CoA + O-Succinyl-L-homoserine (R01777, EC 2.3.1.46). Catalysed by homoserine O-acetyltransferase/O-succinyltransferase: QUB73_02385, QUB73_30690.
(5) O-Succinyl-L-homoserine => L-Cystathionine. Reaction R03260. No gene is listed for this step.
(6) From the product of step 3: L-Homoserine => O-Phospho-L-homoserine. Reaction R01771. No gene is listed for this step.
(7) O-Phospho-L-homoserine => L-Cystathionine. Reaction R13363. No gene is listed for this step.
(8) L-Cystathionine => L-Homocysteine. L-Cystathionine + H2O <=> L-Homocysteine + Ammonia + Pyruvate (R01286, EC 4.4.1.13). Catalysed by cysteine-S-conjugate beta-lyase: metC (QUB73_16370).
(9) L-Homocysteine => L-Methionine. 5-Methyltetrahydrofolate + L-Homocysteine <=> Tetrahydrofolate + L-Methionine (R00946, EC 2.1.1.13). Catalysed by 5-methyltetrahydrofolate--homocysteine methyltransferase: metH (QUB73_11855), bmt (QUB73_16905), QUB73_18530.

## Reaction sequence 3 (genes listed for only part of it)
(1) L-Methionine => S-Adenosyl-L-methionine. Orthophosphate + Diphosphate + S-Adenosyl-L-methionine <=> ATP + L-Methionine + H2O (R00177, EC 2.5.1.6). Catalysed by S-adenosylmethionine synthetase: metK (QUB73_09065), metK (QUB73_26475).
(2) S-Adenosyl-L-methionine => S-Adenosyl-L-homocysteine. Reaction R04858. No gene is listed for this step.
(3) S-Adenosyl-L-homocysteine => L-Homocysteine. S-Adenosyl-L-homocysteine + H2O <=> Adenosine + L-Homocysteine (R00192, EC 3.13.2.1). Catalysed by adenosylhomocysteinase: ahcY (QUB73_25795), QUB73_26050.
(4) L-Serine + L-Homocysteine => L-Cystathionine. Reaction R01290. No gene is listed for this step.

## Further reactions
* 5-Methylthio-D-ribose => S-Methyl-5-thio-D-ribose 1-phosphate. ATP + 5-Methylthio-D-ribose <=> ADP + S-Methyl-5-thio-D-ribose 1-phosphate (R04143, EC 2.7.1.100). Catalysed by 5-methylthioribose kinase: mtnK (QUB73_03810).
* 5'-Methylthioadenosine => S-Methyl-5-thio-D-ribose 1-phosphate. 5'-Methylthioadenosine + Orthophosphate <=> Adenine + S-Methyl-5-thio-D-ribose 1-phosphate (R01402, EC 2.4.2.28). Catalysed by 5'-methylthioadenosine phosphorylase: QUB73_08210; purine-nucleoside/S-methyl-5'-thioadenosine phosphorylase / adenosine deaminase: pgeF (QUB73_08370).
* S-Methyl-5-thio-D-ribose 1-phosphate <=> S-Methyl-5-thio-D-ribulose 1-phosphate (R04420, EC 5.3.1.23). Catalysed by methylthioribose-1-phosphate isomerase: mtnA (QUB73_03805), mtnA (QUB73_08075).
* L-Cystathionine <=> L-Cysteine. L-Cystathionine + H2O <=> L-Cysteine + Ammonia + 2-Oxobutanoate (R01001, EC 4.4.1.1). Catalysed by cystathionine gamma-lyase: QUB73_17140.
* L-Methionine => Methanethiol. L-Methionine + H2O <=> Methanethiol + Ammonia + 2-Oxobutanoate (R00654, EC 4.4.1.11). Catalysed by methionine-gamma-lyase: QUB73_19540.
* Methanethiol => L-Methionine. O-Acetyl-L-homoserine + Methanethiol <=> L-Methionine + Acetate (R00651, EC 2.5.1.49). Catalysed by O-acetylhomoserine (thiol)-lyase: QUB73_18575.
* L-Homoserine => O-Acetyl-L-homoserine. Acetyl-CoA + L-Homoserine <=> CoA + O-Acetyl-L-homoserine (R01776, EC 2.3.1.31). Catalysed by homoserine O-acetyltransferase/O-succinyltransferase: QUB73_02385, QUB73_30690.
* O-Acetyl-L-homoserine => L-Homocysteine. O-Acetyl-L-homoserine + Hydrogen sulfide <=> L-Homocysteine + Acetate (R01287, EC 2.5.1.49). Catalysed by O-acetylhomoserine (thiol)-lyase: QUB73_18575.
* O-Acetyl-L-homoserine => L-Homocysteine. O-Acetyl-L-homoserine + Thiosulfate + Thioredoxin + H+ <=> L-Homocysteine + Sulfite + Thioredoxin disulfide + Acetate (R02026). Catalysed by O-acetylhomoserine (thiol)-lyase: QUB73_18575.
* 2-Oxobutanoate <=> (S)-2-Aminobutanoate. (S)-2-Aminobutanoate + 2-Oxoglutarate <=> 2-Oxobutanoate + L-Glutamate (R10991, EC 2.6.1.42). Catalysed by branched-chain amino acid aminotransferase: QUB73_08435, QUB73_12210.
* (S)-2-Aminobutanoate => gamma-L-Glutamyl-L-2-aminobutyrate. ATP + L-Glutamate + (S)-2-Aminobutanoate <=> ADP + Orthophosphate + gamma-L-Glutamyl-L-2-aminobutyrate (R10993, EC 6.3.2.2). Catalysed by glutamate---cysteine ligase: QUB73_23835.
* gamma-L-Glutamyl-L-2-aminobutyrate => Ophthalmate. ATP + gamma-L-Glutamyl-L-2-aminobutyrate + Glycine <=> ADP + Orthophosphate + Ophthalmate (R10994, EC 6.3.2.3). Catalysed by glutathione synthase: gshB (QUB73_01230).
* O-Succinyl-L-homoserine => L-Homocysteine. O-Succinyl-L-homoserine + Hydrogen sulfide <=> L-Homocysteine + Succinate (R01288, EC 2.5.1.-). Catalysed by O-succinylhomoserine sulfhydrylase: QUB73_22235.
* L-Cysteine <=> Pyruvate. L-Cysteine + H2O <=> Hydrogen sulfide + Pyruvate + Ammonia (R00782, EC 4.4.1.1, 4.4.1.13). Catalysed by cystathionine gamma-lyase: QUB73_17140; cysteine-S-conjugate beta-lyase: metC.
* 3-Sulfino-L-alanine => 3-Sulfinylpyruvate. 3-Sulfino-L-alanine + 2-Oxoglutarate <=> 3-Sulfinylpyruvate + L-Glutamate (R02619, EC 2.6.1.1). Catalysed by aspartate aminotransferase: QUB73_02855, QUB73_08900.
* Mercaptopyruvate => Pyruvate. Mercaptopyruvate + Thioredoxin <=> Hydrogen sulfide + Pyruvate + Thioredoxin disulfide (R03105, EC 2.8.1.2). Catalysed by thiosulfate/3-mercaptopyruvate sulfurtransferase: QUB73_03635, sseA (QUB73_16325).
* L-Cysteine <=> Mercaptopyruvate. L-Cysteine + 2-Oxoglutarate <=> Mercaptopyruvate + Glutamate (R00896, EC 2.6.1.1). Catalysed by aspartate aminotransferase: QUB73_02855, QUB73_08900.
* L-Cysteate <=> 3-Sulfopyruvate. L-Cysteate + 2-Oxoglutarate <=> 3-Sulfopyruvate + L-Glutamate (R02433, EC 2.6.1.1). Catalysed by aspartate aminotransferase: QUB73_02855, QUB73_08900.
* L-Cystine => Thiocysteine. L-Cystine + H2O <=> Pyruvate + Ammonia + Thiocysteine (R02408, EC 4.4.1.1, 4.4.1.13). Catalysed by cystathionine gamma-lyase: QUB73_17140; cysteine-S-conjugate beta-lyase: metC.
* L-Serine => Dehydroalanine. L-Serine <=> Dehydroalanine + H2O (R00590, EC 4.3.1.17). Catalysed by L-serine dehydratase: QUB73_24395.
* O-Phospho-L-serine <=> 3-Phosphonooxypyruvate. O-Phospho-L-serine + 2-Oxoglutarate <=> 3-Phosphonooxypyruvate + L-Glutamate (R04173, EC 2.6.1.52). Catalysed by phosphoserine aminotransferase: QUB73_05900.
* 3-Phosphonooxypyruvate <=> 3-Phospho-D-glycerate. 3-Phospho-D-glycerate + NAD+ <=> 3-Phosphonooxypyruvate + NADH + H+ (R01513, EC 1.1.1.95). Catalysed by D-3-phosphoglycerate dehydrogenase / 2-oxoglutarate reductase: serA (QUB73_05905), serA (QUB73_10250).
* O-Phospho-L-serine => L-Cysteine. O-Phospho-L-serine + Hydrogen sulfide <=> L-Cysteine + Orthophosphate (R07274, EC 2.5.1.47). Catalysed by cysteine synthase: QUB73_11020.
* 1-Aminocyclopropane-1-carboxylate => 2-Oxobutanoate. 1-Aminocyclopropane-1-carboxylate + H2O <=> 2-Oxobutanoate + Ammonia (R00997, EC 3.5.99.7). Catalysed by 1-aminocyclopropane-1-carboxylate deaminase: QUB73_10195.
* (2R)-3-Sulfolactate <=> 3-Sulfopyruvate. (2R)-3-Sulfolactate + NAD+ <=> 3-Sulfopyruvate + NADH + H+ (R07136, EC 1.1.1.37). Catalysed by malate dehydrogenase: mdh (QUB73_25980).

## Other genes on the map
* cysK (QUB73_01280): (GenBank) cysteine synthase
* QUB73_16290: cysteine synthase

Name of this pathway: Cysteine and methionine metabolism - Roseibium aggregatum
KEGG pathway ragg00270
Class: Metabolism > Amino acid metabolism

## Modules complete in this genome
* Cysteine biosynthesis, serine => cysteine (M00021)
